Organism: Candidatus Methanogranum sp. U3.2.1, genome GCA_019262145.1 (Thermoplasmatota); 4 of 10 orthologous groups of one pathway present.

- PorA, Pyruvate:ferredoxin oxidoreductase or related 2-oxoacid:ferredoxin oxidoreductase, alpha subunit (COG0674; EC 1.2.7.1): KRP56_06115 (UAL07401.1, 392 aa), KRP56_07755 (UAL07683.1, 388 aa)
  2 oxidized [2Fe-2S]-[ferredoxin] + pyruvate + CoA = 2 reduced [2Fe-2S]-[ferredoxin] + acetyl-CoA + CO2 + H(+)
- PorB, Pyruvate:ferredoxin oxidoreductase or related 2-oxoacid:ferredoxin oxidoreductase, beta subunit (COG1013; EC 1.2.7.1): KRP56_06110 (UAL07400.1, 316 aa), KRP56_07750 (UAL07682.1, 298 aa)
  2 oxidized [2Fe-2S]-[ferredoxin] + pyruvate + CoA = 2 reduced [2Fe-2S]-[ferredoxin] + acetyl-CoA + CO2 + H(+)
- PorG, Pyruvate:ferredoxin oxidoreductase or related 2-oxoacid:ferredoxin oxidoreductase, gamma subunit (COG1014; EC 1.2.7.1): KRP56_04500 (UAL07113.1, 196 aa), KRP56_06125 (UAL07403.1, 185 aa), KRP56_07765 (UAL07685.1, 180 aa)
  2 oxidized [2Fe-2S]-[ferredoxin] + pyruvate + CoA = 2 reduced [2Fe-2S]-[ferredoxin] + acetyl-CoA + CO2 + H(+)
- PorD, Pyruvate:ferredoxin oxidoreductase or related 2-oxoacid:ferredoxin oxidoreductase, delta subunit (COG1144; EC 1.2.7.1): KRP56_06120 (UAL07402.1, 94 aa), KRP56_07760 (UAL07684.1, 98 aa)
  2 oxidized [2Fe-2S]-[ferredoxin] + pyruvate + CoA = 2 reduced [2Fe-2S]-[ferredoxin] + acetyl-CoA + CO2 + H(+)
Not found in this genome: AcoB (COG0022), AceF (COG0508), AcoA (COG1071), PflD (COG1882), AceE (COG2609), PDC1 (COG3961)

Pathway or system: Pyruvate oxidation.
